Path2Models BMID000000142220: Benzoate degradation
Organism: Octadecabacter antarcticus 307
7 reactions and 13 genes.
The model assigns no subsystems; reactions are grouped by the KEGG pathway of their KEGG reaction, so a group may be only a fragment of its pathway. Arrows are two-way because the pipeline did not curate directions.

reaction | equation | compartment | EC | gene rule | PMID
MNXR1863_i: (S)-3-Hydroxybutanoyl-CoA hydro-lyase | H2O + crotonoyl-CoA(4-) <=> (S)-3-hydroxybutanoyl-CoA(4-) | intracellular | 4.2.1.-, 4.2.1.116, 4.2.1.17, 4.2.1.55 | OAN307_c36930 or OAN307_c48770 | -
MNXR5688_i: (S)-3-Hydroxybutanoyl-CoA:NADP+ oxidoreductase | H(+) + acetoacetyl-CoA(4-) + NADPH <=> (S)-3-hydroxybutanoyl-CoA(4-) + NADP(+) | intracellular | 1.1.1.157, 1.1.1.35 | OAN307_c03190 or OAN307_c36930 | -
MNXR341_i: Acetyl-CoA:acetyl-CoA C-acetyltransferase | CoA + acetoacetyl-CoA(4-) <=> 2 acetyl-CoA(4-) | intracellular | 2.3.1.16, 2.3.1.9 | OAN307_c01600 or OAN307_c07960 or OAN307_c33950 or OAN307_c36920 or OAN307_c47790 | -
MNXR228_i: 4-Carboxymuconolactone carboxy-lyase | H(+) + 2-(carboxylatomethyl)-5-oxo-2,5-dihydro-2-furoate(2-) <=> CO(2) + 5-oxo-4,5-dihydro-2-furylacetate | intracellular | 4.1.1.44 | OAN307_c21120 | -
MNXR4008_i: 4-carboxymethylbut-3-en-4-olide enol-lactonohydrolase | H2O + 5-oxo-4,5-dihydro-2-furylacetate <=> H(+) + 3-oxoadipate | intracellular | 3.1.1.24 | OAN307_c39840 | -
MNXR184_i: Succinyl-CoA:3-oxoadipate CoA-transferase | 3-oxoadipate + succinyl-CoA(5-) <=> 3-oxoadipyl-CoA(5-) + succinate(2-) | intracellular | 2.8.3.6 | OAN307_c31180 or OAN307_c31190 | -
MNXR1048_i: Catechol:oxygen 1,2-oxidoreductase(decyclizing) | 2 H(+) + cis,cis-muconate <=> catechol + dioxygen | intracellular | 1.13.11.1 | OAN307_c31220 | -